L-valine biosynthesis in Marinobacter excellens LAMA 842

Class: Amino-acid biosynthesis. Proteins placed by automatic annotation (unreviewed entries).

Sub-pathway: L-valine from pyruvate
Step 1 of 4: acetolactate synthase (EC 2.2.1.6). Genes: J122_2287 (A0A137SAA2), J122_2286 (A0A137SAB2), J122_1502 (A0A137SDA7)
  2 pyruvate + H(+) = (2S)-2-acetolactate + CO2 [RHEA:25249]
Step 2 of 4: ketol-acid reductoisomerase (NADP(+)) (EC 1.1.1.86); ketol-acid reductoisomerase [NAD(P)(+)] (EC 1.1.1.383). Genes: ilvC (J122_2285, A0A137SA98)
  (2R)-2,3-dihydroxy-3-methylbutanoate + NADP(+) = (2S)-2-acetolactate + NADPH + H(+) [RHEA:22068]
  (2R,3R)-2,3-dihydroxy-3-methylpentanoate + NADP(+) = (S)-2-ethyl-2-hydroxy-3-oxobutanoate + NADPH + H(+) [RHEA:13493]
Step 3 of 4: dihydroxy-acid dehydratase (EC 4.2.1.9). Genes: ilvD (J122_3098, A0A137S698), ilvD (J122_1500, A0A137SDA3)
  (2R)-2,3-dihydroxy-3-methylbutanoate = 3-methyl-2-oxobutanoate + H2O [RHEA:24809]
  (2R,3R)-2,3-dihydroxy-3-methylpentanoate = (S)-3-methyl-2-oxopentanoate + H2O [RHEA:27694]
Step 4 of 4: branched-chain-amino-acid transaminase (EC 2.6.1.42). Genes: ilvE (J122_2378, A0A137SAI8)
  L-leucine + 2-oxoglutarate = 4-methyl-2-oxopentanoate + L-glutamate [RHEA:18321]
  L-isoleucine + 2-oxoglutarate = (S)-3-methyl-2-oxopentanoate + L-glutamate [RHEA:24801]
  L-valine + 2-oxoglutarate = 3-methyl-2-oxobutanoate + L-glutamate [RHEA:24813]
